Nucleotide Metabolism in Mesoplasma syrphidae ATCC 51578
Subsystem of EMBL GEMs Mesoplasma syrphidae ATCC 51578, a genome-scale metabolic model of Mesoplasma syrphidae ATCC 51578. It holds 3 reactions and 3 genes.
The model file names no subsystems; reactions are grouped by the subsystem or pathway that their identifiers have in BiGG, VMH, KEGG or MetaCyc, so a group may be only a fragment of its pathway.

1. Adenylate kinase (Inorganic triphosphate), EC 2.7.4.3
   AMP + Inorganic triphosphate ⇌ ADP + Diphosphate  (cytosol)
   Genes: WP_027048430.1

2. CTP synthase  NH3, EC 6.3.4.2
   ATP + Ammonium + UTP → ADP + CTP + 2 H+ + Phosphate  (cytosol)
   Genes: WP_027048377.1

3. 5-Methylcytosine aminohydrolase, EC 3.5.4.1
   H+ + H2O + 5-Methylcytosine ⇌ Ammonium + Thymine  (cytosol)
   Genes: WP_027048294.1

Genes: WP_027048430.1, WP_027048377.1, WP_027048294.1